Folate Metabolism in Rhodovibrio salinarum DSM 9154
Subsystem of EMBL GEMs Rhodovibrio salinarum DSM 9154, a genome-scale metabolic model of Rhodovibrio salinarum DSM 9154. It holds 13 reactions and 11 genes.
The model file names no subsystems; reactions are grouped by the subsystem or pathway that their identifiers have in BiGG, VMH, KEGG or MetaCyc, so a group may be only a fragment of its pathway.

reaction | equation | compartment | EC | gene rule | PMID
GCALDD: Glycolaldehyde dehydrogenase | Glycolaldehyde + H2O + NAD+ -> Glycolate + 2 H+ + NADH | cytosol | 1.2.1.21 | WP_027289812.1 or WP_051431935.1 | -
MTHFD: Methylenetetrahydrofolate dehydrogenase (NADP) | 5,10-Methylenetetrahydrofolate + NADP+ <-> 5,10-Methenyltetrahydrofolate + NADPH | cytosol | 1.5.1.5 | WP_051431697.1 or WP_081728415.1 | -
MTHFC: Methenyltetrahydrofolate cyclohydrolase | H2O + 5,10-Methenyltetrahydrofolate <-> 10-Formyltetrahydrofolate + H+ | cytosol | 3.5.4.9 | WP_027288673.1 or WP_051431697.1 or WP_081728415.1 | -
FTHFD: Formyltetrahydrofolate deformylase | 10-Formyltetrahydrofolate + H2O -> Formate + H+ + 5,6,7,8-Tetrahydrofolate | cytosol | 3.5.1.10 | WP_027289130.1 | -
FTHFLi: Formate-tetrahydrofolate ligase | ATP + Formate + 5,6,7,8-Tetrahydrofolate -> 10-Formyltetrahydrofolate + ADP + Phosphate | cytosol | 6.3.4.3 | WP_027288673.1 or WP_081728415.1 | -
THFAT: Tetrahydrofolate aminomethyltransferase | H2O + 5,10-Methenyltetrahydrofolate -> 5-Formyltetrahydrofolate + H+ | cytosol | 2.1.2.10 | WP_027288898.1 | -
FOMETRi: Aminomethyltransferase | 5-Formyltetrahydrofolate + H+ -> H2O + 5,10-Methenyltetrahydrofolate | cytosol | 2.1.2.10 | WP_027288738.1 or WP_081728582.1 | -
FTHFCL: 5 formethyltetrahydrofolate cyclo ligase | 5-Formyltetrahydrofolate + ATP -> ADP + 5,10-Methenyltetrahydrofolate + Phosphate | cytosol | 6.3.3.2 | WP_081728582.1 | -
MTHFD2i: Methylenetetrahydrofolate dehydrogenase  NAD | 5,10-Methylenetetrahydrofolate + NAD+ -> 5,10-Methenyltetrahydrofolate + NADH | cytosol | 1.5.1.15 | WP_081728415.1 | -
MTHFR2: 5,10-methylenetetrahydrofolate reductase (NADH) | 2 H+ + 5,10-Methylenetetrahydrofolate + NADH -> 5-Methyltetrahydrofolate + NAD+ | cytosol | 1.5.1.20 | WP_027289194.1 | -
MTHFR2_1: 5,10-methylenetetrahydrofolate reductase (NADH) | H+ + 5,10-Methylenetetrahydrofolate + NADH -> 5-Methyltetrahydrofolate + NAD+ | cytosol | 1.5.1.20 | WP_027289194.1 | -
DHFOR2: Dihydrofolate reductase | 7,8-Dihydrofolate + NADP+ <-> NADPH + Folate | cytosol | - | WP_027288019.1 | -
FOLR2: Folate reductase | NADPH + Folate -> 7,8-Dihydrofolate + NADP+ | cytosol | 1.5.1.3 | WP_027288019.1 | -